Pathway: Neuroactive ligand-receptor interaction - Hippoglossus hippoglossus (Atlantic halibut) (part 1 of 2)
KEGG pathway hhip04080
Organism: Hippoglossus hippoglossus (Atlantic halibut) (Eukaryotes > Animals > Fishes > other Teleostei)
Genes are placed on KEGG's reference pathway by orthology. The organism may not use every step.
Class: Environmental Information Processing > Signaling molecules and interaction

[Interactions and regulation (reference wiring, genes placed by orthology)]
- Key: -> activation, -| inhibition, => induced expression, =| repressed expression, --- binding, -+- dissociation, ..> indirect effect, -/- lost interaction, ... state change.
- Acetylcholine -> chrm2a group (chrm2a, chrm3a, chrm4a, chrm5a, chrm5b, 117763542 [CHRM2], 117752387 [CHRM3])
- L-Adrenaline/L-Noradrenaline -> adra1aa group (adra1aa, adra1d, adra2a, adra2b, adra2c, adra2db, adrb1, adrb2a, adrb3a, 117771665 [ADRA1A], 117774621 [ADRA1B], 117769415 [ADRA1B], 117763217 [ADRA1B], 117775437 [ADRA2A], 117771329 [ADRA2B], 117752021 [ADRA2C], 117759154 [ADRA2C], 117774861 [ADRB2])
- Dopamine -> drd1b group (drd1b, drd1a, drd2a, drd2l, drd3, drd4b, drd5a, 117760216 [DRD1], 117764986 [DRD2], 117763555 [DRD4], 117775045 [DRD5], 117752422 [DRD5])
- ghrl -> ghsra group (ghsra, 117766111 [GHSR], 117766114 [GHSR], 117766367 [GHSR], 117775652 [GHSR])
- 117773095 [POMC]/117771065 [POMC]/117758279 [POMC] -> mc1r group (mc1r, mc2r, mc4r, mc5ra, 117776469 [MC2R])
- f2 group (f2, 117759496 [PRSS1_2_3], 117759507 [PRSS1_2_3], 117759518 [PRSS1_2_3], 117759539 [PRSS1_2_3], 117768180 [PRSS1_2_3], 117761703 [PRSS1_2_3], 117761704 [PRSS1_2_3], 117776607 [PRSS1_2_3], 117776608 [PRSS1_2_3], 117776609 [PRSS1_2_3], 117770574 [PRSS1_2_3], 117776994 [PRSS1_2_3], 117776996 [PRSS1_2_3], 117776997 [PRSS1_2_3], 117776998 [PRSS1_2_3], 117777000 [PRSS1_2_3], 117777001 [PRSS1_2_3], 117777002 [PRSS1_2_3], 117777003 [PRSS1_2_3], 117777004 [PRSS1_2_3], 117764519 [PRSS1_2_3], 117765005 [PRSS1_2_3], 117758058 [PLG], 117758068 [PLG], 117767366 [GZMA], 117767367 [GZMA], 117767368 [GZMA], 117767369 [GZMA], 117767370 [GZMA]) -> f2r group (f2r, f2rl1.1, f2rl2, 117772160 [F2R], 117772162 [F2RL1], 117772165 [F2RL1], 117772164 [F2RL2])
- uts2d/117765220 [UTS2] -> uts2r1 group (uts2r1, 117757222 [UTS2R], 117776932 [UTS2R], 117752539 [UTS2R])
- avp -> avpr1aa group (avpr1aa, avpr2b.1, 117757038 [AVPR1A], 117762307 [AVPR2], 117764271 [AVPR2], 117764773 [AVPR2])
- Anandamide/2-Arachidonoylglycerol -> cnr1/cnr2/117756529 [CNR1]
- 2-Acetyl-1-alkyl-sn-glycero-3-phosphocholine -> ptafr
- calca group (calca, adma, adm2b, adm2a, 117763699 [CALC], 117762805 [ADM], 117757635 [IAPP]) -> calcr group (calcr, calcrla, calcrlb, calcrl2)
- crhb group (crhb, ucn1, ucn3l, 117777866 [CRH], 117761368 [UCN2_3]) -> crhr2/117753027 [CRHR1]
- Calcitonin -> calcr group
- 117754495 [LYPD6]/117775034 [LYPD6] -> chrna1 group (chrna1, chrna2b, chrna3, chrna4b, chrna5, chrna6, chrna7a, chrna8, chrna11, chrna9a, chrna10a, chrnb1l, chrnb1, chrnb2, chrnb3a, chrnb4, chrne, chrng, 117754790 [CHRNA1], 117774672 [CHRNA2], 117769385 [CHRNA6], 117769382 [CHRNA7], 117776471 [CHRNA7], 117769245 [CHRNA9], 117774680 [CHRNA10], 117767584 [CHRNB2], 117769387 [CHRNB2], 117769383 [CHRNB3], 117753567 [CHRND], 117753568 [CHRND])
- N-Acetylaspartylglutamate -> grin1b group (grin1b, grin1a, grin2aa, grin2ba, grin2bb, grin2ca, grin2da, grin2db, grin3a, grin3ba, 117753053 [GRIN2C])
- 4-Aminobutanoate -> gabra5 group (gabra5, gabra6b, gabra1, gabra2a, gabra4, gabra6a, gabrb3, gabrb1, gabrb2a, gabrd, gabrg2, gabrg1, gabrp, gabrzb, gabrb4, 117774437 [GABRA], 117775416 [GABRA], 117769515 [GABRA], 117773846 [GABRB], 117775378 [GABRB], 117760192 [GABRG], 117775408 [GABRG], 117753746 [GABRR], 117774889 [GABRR], 117756433 [GABRR], 117758192 [GABRR], 117758193 [GABRR])
- Acetylcholine -> chrna1 group
- Serotonin -> htr1ab group (htr1ab, htr1fa, htr1aa, htr1d, htr1b, htr2b, htr2aa, htr2cl1, htr4, htr5ab, htr6, htr7c, 117758740 [HTR1], 117763031 [HTR4], si:dkey-247m21.3)
- Histamine -> hrh1 group (hrh1, hrh2b, hrh2a, 117778197 [HRH3], 117760342 [HRH3])
- Tyramine/Tryptamine/Octopamine -> 117754463 [TAAR] group (117754463 [TAAR], 117755389 [TAAR], 117755391 [TAAR], 117755392 [TAAR], 117755393 [TAAR], 117755394 [TAAR], 117769806 [TAAR], 117777316 [TAAR], 117777322 [TAAR], 117758023 [TAAR], 117758024 [TAAR], 117758259 [TAAR])
- nmu/nms -> nmur1a group (nmur1a, nmur3, 117778338 [NMUR1], 117776070 [NMUR1])
- npffl/npvf -> npffr1l2 group (npffr1l2, npffr2a, 117772019 [NPFFR2], 117770383 [NPFFR2])
- prlh2 -> prlhr2b group (prlhr2b, prlhr2a, prlh2r, si:dkey-202l22.3)
- pmchl/pmch -> mchr1a/mchr2b
- gnrh2/gnrh3/117767660 [GNRH] -> gnrhr4 group (gnrhr4, 117759279 [GNRHR], 117753201 [GNRHR], 117776485 [GNRHR], 117771125 [GNRHR])
- trh -> trhr2 group (trhr2, trhrb, trhra, 117764098 [TRHR])
- gcgb/117778632 [GCG] -> gcgra/gcgrb/117752678 [GCGR]
- gcgb/117778632 [GCG] -> 117753387 [GLP2R]/117752698 [GLP2R]
- ATP/UTP/ADP -> p2rx1 group (p2rx1, p2rx2, p2rx3b, p2rx3a, p2rx4b, p2rx5, p2rx7, 117772337 [P2RX5])
- L-Glutamate -> gria1a group (gria1a, gria2b, gria3a, gria3b, gria4a, gria4b, grik1a, grik2, grik3, grik4, grik5, grid1a, grid2, grin1b, grin1a, grin2aa, grin2ba, grin2bb, grin2ca, grin2da, grin2db, grin3a, grin3ba, 117774637 [GRIA1], 117772311 [GRIA2], 117772354 [GRIK1], 117757982 [GRIK2], 117752416 [GRID1], 117753053 [GRIN2C])
- L-Aspartate -> gria1a group
- L-Cysteate -> gria1a group
- L-Homocysteic acid -> gria1a group
- apela -> aplnra/aplnr2/117771764 [APLNR]
- agt -> agtr1b/agtr2
- apln -> aplnra/aplnr2/117771764 [APLNR]
- npy group (npy, pyya, pyyb, 117776369 [NPY]) -> npy8br group (npy8br, npy7r, npy2r, npy2rl, npy4r, gpr83, 117771924 [NPY1R])
- npb/117766196 [NPB] -> npbwr2b
- cga -> fshr
- lhb/cga -> 117775374 [LHCGR]
- tshba group (tshba, fshb, cga, 117764984 [TSHB]) -> tshr/117771414 [TSHR]
- gphb5/117752268 [GPHB5] -> tshr/117771414 [TSHR]
- Melatonin -> mtnr1aa group (mtnr1aa, mtnr1al, mtnr1c, mtnr1bb, 117773156 [MTNR1B])
- 1-Acyl-sn-glycerol 3-phosphate -> lpar5b group (lpar5b, lpar4, lpar1, lpar2a, lpar2b, lpar3, 117764703 [LPAR4], 117764939 [LPAR4], 117764968 [LPAR4], 117764969 [LPAR4], 117765048 [LPAR4])
- ghrh -> ghrhrl
- pth2 -> pth1r/pth3r/pth2ra
- adcyap1b/adcyap1a -> adcyap1r1a/117759803 [ADCYAP1R1]/117759804 [ADCYAP1R1]
- Glycine -> glra2 group (glra2, glrbb, 117774938 [GLRA3], 117773953 [GLRB])
- beta-Alanine -> glra2 group
- Taurine -> glra2 group
- N-Arachidonyldopamine -> trpv1/117773291 [TRPV1]
- nmbb/grp -> nmbr/117759570 [GRPR]/117755421 [GRPR]
- kng1 -> bdkrb1 group (bdkrb1, 117756511 [BDKRB2], 117756568 [BDKRB2], si:dkey-63b1.1)
- Bombesin -> nmbr/117759570 [GRPR]/117755421 [GRPR]
- nts -> ntsr1
- pdyn group (pdyn, pnocb, pnoca, 117773095 [POMC], 117771065 [POMC], 117758279 [POMC], 117777797 [PENK]) -> oprd1a group (oprd1a, oprd1b, oprk1, oprm1, oprl1, 117753967 [OPRK1])
- qrfp -> 117752896 [QRFPR]
- Morphine -> oprd1a group
- Endomorphin-1/Endomorphin-2 -> oprd1a group
- Prostaglandin E2 -> ptger1c group (ptger1c, ptger2a, ptger2b, ptger3, ptger4b, ptger4a, ptger4c, 117765912 [PTGER1], 117771305 [PTGER1], 117760271 [PTGER4])
- Sphingosine 1-phosphate/Sphinganine 1-phosphate -> s1pr1 group (s1pr1, s1pr3a, s1pr2, s1pr4, s1pr5a, s1pr5b, 117772105 [S1PR3])
- Leukotriene B4 -> ltb4r group (ltb4r, ltb4r2b, si:dkey-148a17.6, 117759372 [LTB4R1])
- vip -> ghrhra group (ghrhra, ghrhr2, vipr1b, ghrhrb, vipr2, 117778930 [VIPR1], 117759805 [VIPR1], 117754086 [VIPR2])
- N-Oleoyldopamine -> trpv1/117773291 [TRPV1]
- Anandamide -> trpv1/117773291 [TRPV1]
- Porphyrin -> tspo
- Palmitoylethanolamide -> trpv1/117773291 [TRPV1]
- c5 -> c5ar1
- cckb/ccka/117770799 [CCK] -> cckar/cckbrb/117774662 [CCKAR]
- 117768533 [OXT] -> oxtra/oxtrb
- sst1.2 group (sst1.2, sst1.1, sst5, cort, 117777966 [SST]) -> sstr2a group (sstr2a, sstr3a, sstr5, 117765812 [SSTR2], 117753388 [SSTR2], 117759404 [SSTR3], 117766382 [SSTR5])
- hcrt -> 117775972 [HCRTR2]
- Prostaglandin F2alpha -> ptgfr
- Prostaglandin I2 -> ptgir
- Thromboxane A2 -> tbxa2r
- rln3a group (rln3a, rln3b, rln1, insl5a, insl3) -> rxfp1 group (rxfp1, rxfp2a, rxfp3, rxfp3.2b, rxfp3.3a2, rxfp3.3b, 117778750 [RXFP3], 117756139 [RXFP3], 117770311 [RXFP3])
- L-Glutamate/L-Aspartate/L-Cysteate -> grm1b group (grm1b, grm1a, grm2a, grm2b, grm3, grm5b, grm5a, grm6b, grm6a, grm7, grm8a, grm8b, 117761660 [GRM4], 117764409 [GRM4], 117761156 [GRM7], 117759040 [GRM7])
- gh1/smtla -> ghrb/ghra/117776679 [GHR]
- Cortisol -> nr3c1/117774936 [NR3C1]
- Triiodothyronine/Thyroxine -> thrb/117752968 [THRA]/117766170 [THRA]
- edn1 group (edn1, edn2, edn3b, 117776898 [EDN2], si:ch211-202p1.5, 117760933 [EDN3]) -> ednraa group (ednraa, ednrba, 117751871 [EDNRA], 117755253 [EDNRB], 117769438 [EDNRB])
- gal -> galr1a group (galr1a, galr1b, galr2b, 117777251 [GALR1], 117764993 [GALR1], 117753136 [GALR2], 117763219 [GALR2])
- spx/117763325 [SPX] -> galr1a group
- tac1/117777496 [TAC1]/117753414 [TAC4] -> tacr1a/117771920 [TACR1]
- tac1/117777496 [TAC1] -> tacr2
- tac3b/tac3a -> tacr3l/tacr3a
- Adenosine -> adora1b group (adora1b, adora2ab, adora2aa, adora2b, 117761355 [ADORA1], 117761463 [ADORA1], 117762079 [ADORA1], 117764020 [ADORA1])
- ATP/UTP/ADP -> p2ry2.1 group (p2ry2.1, p2ry1, p2ry4, lpar6a, mblac1, p2ry10, lpar5b, lpar4, p2ry8, 117762938 [P2RY1], 117764361 [P2RY1], 117764362 [P2RY1], 117764364 [P2RY1], 117764365 [P2RY1], 117765054 [P2RY1], 117765056 [P2RY1], si:dkey-6n21.13, 117773391 [P2RY6], 117774465 [LPAR6], 117774466 [LPAR6], 117764703 [LPAR4], 117764939 [LPAR4], 117764968 [LPAR4], 117764969 [LPAR4], 117765048 [LPAR4], 117772473 [P2RY14], 117772922 [P2RY13], 117773025 [P2RY13], 117773120 [P2RY13])
- Leukotriene C4/Leukotriene D4/Leukotriene E4 -> cysltr1/cysltr3
- 4-Aminobutanoate -> gabbr1a group (gabbr1a, gabbr2, gpr156, 117777329 [GABBR])
- 117757453 [LEP] -> lepr
- prl/117757333 [PRL]/117763725 [PRL] -> prlra
- Progesterone -> pgrmc1/pgrmc2
- Progesterone -> paqr6/paqr9
- Progesterone -> the complex of pgrmc1/pgrmc2 + tmem97

[Genes]
- chrm2a (117757278): muscarinic acetylcholine receptor M2a [K04130]
- 117763542: muscarinic acetylcholine receptor M2-like [K04130]
- chrm3a (117775543): muscarinic acetylcholine receptor M3 [K04131]
- 117752387: muscarinic acetylcholine receptor M1 [K04131]
- chrm4a (117777378): muscarinic acetylcholine receptor M4 isoform X1 [K04132]
- chrm5a (117755506): muscarinic acetylcholine receptor M5a [K04133]
- chrm5b (117758601): muscarinic acetylcholine receptor M5b [K04133]
- adra1aa (117767444): LOW QUALITY PROTEIN: adrenoceptor alpha 1Aa [K04135]
- 117771665: alpha-1A adrenergic receptor-like isoform X1 [K04135]
- 117774621: alpha-1A adrenergic receptor-like [K04136]
- 117769415: alpha-1A adrenergic receptor-like [K04136]
- 117763217: dopamine D2-like receptor [K04136]
- adra1d (117767889): alpha-1D adrenergic receptor [K04137]
- 117775437: alpha-2A adrenergic receptor-like [K04138]
- adra2a (117769758): alpha-2A adrenergic receptor [K04138]
- adra2b (117768010): alpha-2B adrenergic receptor [K04139]
- 117771329: alpha-2A adrenergic receptor [K04139]
- adra2c (117767767): alpha-2C adrenergic receptor [K04140]
- adra2db (117769582): alpha-2Db adrenergic receptor [K04140]
- 117752021: alpha-2 adrenergic receptor [K04140]
- 117759154: alpha-2Db adrenergic receptor-like [K04140]
- adrb1 (117753159): beta-1 adrenergic receptor [K04141]
- 117774861: beta-2 adrenergic receptor-like isoform X1 [K04142]
- adrb2a (117769471): adrenoceptor beta 2, surface a [K04142]
- adrb3a (117768121): adrenoceptor beta 3a [K04143]
- 117760216: D(1) dopamine receptor-like [K04144]
- drd1b (117773896): dopamine receptor D1b [K04144]
- drd1a (117769484): D(1) dopamine receptor [K04144]
- drd2a (117773164): dopamine receptor D2a [K04145]
- drd2l (117777428): dopamine receptor D2 like [K04145]
- 117764986: neuropeptide FF receptor 1-like [K04145]
- drd3 (117753862): D(3) dopamine receptor isoform X1 [K04146]
- 117763555: D(4) dopamine receptor-like [K04147]
- drd4b (117759157): dopamine receptor D4b isoform X1 [K04147]
- 117775045: D(1)-like dopamine receptor [K05840]
- drd5a (117762037): D(1B) dopamine receptor [K05840]
- 117752422: D(5)-like dopamine receptor [K05840]
- hrh1 (117762063): histamine H1 receptor [K04149]
- hrh2b (117774753): histamine receptor H2b [K04150]
- hrh2a (117769615): histamine receptor H2a [K04150]
- 117778197: histamine H3 receptor-like [K04151]
- 117760342: histamine H3 receptor [K04151]
- htr1ab (117772273): 5-hydroxytryptamine (serotonin) receptor 1A b [K04153]
- htr1fa (117754846): 5-hydroxytryptamine receptor 1F [K04153]
- htr1aa (117768071): 5-hydroxytryptamine (serotonin) receptor 1A a [K04153]
- htr1d (117756467): 5-hydroxytryptamine receptor 1D [K04153]
- htr1b (117756530): 5-hydroxytryptamine receptor 1B [K04153]
- 117758740: 5-hydroxytryptamine receptor 1B-like [K04153]
- htr2b (117760124): 5-hydroxytryptamine receptor 2B [K04157]
- htr2aa (117754445): LOW QUALITY PROTEIN: 5-hydroxytryptamine receptor 2A [K04157]
- htr2cl1 (117751765): 5-hydroxytryptamine (serotonin) receptor 2C, G protein-coupled-like 1 [K04157]
- htr4 (117769419): 5-hydroxytryptamine receptor 4 isoform X1 [K04160]
- 117763031: 5-hydroxytryptamine receptor 4 [K04160]
- si:dkey-247m21.3 (117771221): 5-hydroxytryptamine receptor 4 [K04160]
- htr5ab (117754153): 5-hydroxytryptamine (serotonin) receptor 5A, genome duplicate b [K04161]
- htr6 (117765302): 5-hydroxytryptamine receptor 6 [K04162]
- htr7c (117768406): 5-hydroxytryptamine receptor 7 [K04163]
- 117754463: trace amine-associated receptor 13c-like [K05051]
- 117755389: trace amine-associated receptor 3-like [K05051]
- 117755391: trace amine-associated receptor 13c-like [K05051]
- 117755392: trace amine-associated receptor 8a-like [K05051]
- 117755393: trace amine-associated receptor 8a-like [K05051]
- 117755394: trace amine-associated receptor 8a-like [K05051]
- 117769806: trace amine-associated receptor 13c-like [K05051]
- 117777316: trace amine-associated receptor 13c-like [K05051]
- 117777322: trace amine-associated receptor 13c-like [K05051]
- 117758023: trace amine-associated receptor 4-like [K05051]
- 117758024: trace amine-associated receptor 1-like [K05051]
- 117758259: trace amine-associated receptor 1-like [K05051]
- agt (117776010): angiotensinogen isoform X1 [K09821]
- agtr1b (117753690): type-1A angiotensin II receptor [K04166]
- agtr2 (117769289): type-2 angiotensin II receptor [K04167]
- apln (117769320): apelin [K05225]
- apela (117771036): apelin receptor early endogenous ligand [K25355]
- aplnra (117768305): apelin receptor A [K04174]
- aplnr2 (117763736): apelin receptor [K04174]
- 117771764: apelin receptor B-like [K04174]
- nmbb (117759469): neuromedin Bb [K05223]
- grp (117771570): gastrin-releasing peptide [K05224]
- nmbr (117758739): neuromedin-B receptor [K04168]
- 117759570: gastrin-releasing peptide receptor-like [K04169]
- 117755421: gastrin-releasing peptide receptor-like [K04169]
- kng1 (117760508): kininogen-1 isoform X1 [K03898]
- bdkrb1 (117756510): LOW QUALITY PROTEIN: B1 bradykinin receptor [K03916]
- 117756511: B2 bradykinin receptor-like [K03916]
- 117756568: B2 bradykinin receptor-like [K03916]
- si:dkey-63b1.1 (117758645): B2 bradykinin receptor [K03916]
- 117768518: complement C3-like isoform X1 [K03990]
- 117757720: complement C3-like [K03990]
- c5 (117767615): complement C5 [K03994]
- c5ar1 (117773480): C5a anaphylatoxin chemotactic receptor 1 [K04010]
- vgf (117779321): neurosecretory protein VGF [K25695]
- si:dkey-175g6.2 (117774575): trichohyalin [K25695]
- 117770799: gastrin/cholecystokinin-like peptide [K05226]
- cckb (117770854): cholecystokinin [K05226]
- ccka (117777528): cholecystokinin [K05226]
- cckar (117779368): cholecystokinin receptor type A [K04194]
- 117774662: cholecystokinin receptor-like [K04194]
- cckbrb (117755468): cholecystokinin receptor [K04194]
- edn1 (117770174): endothelin-1 [K16366]
- edn2 (117770772): endothelin-2 [K16367]
- 117776898: endothelin-2 [K16367]
- si:ch211-202p1.5 (117758769): endothelin-1 [K16367]
- 117760933: endothelin-3 [K05227]
- edn3b (117764966): endothelin-3b [K05227]
- 117751871: endothelin-1 receptor-like isoform X1 [K04197]
- ednraa (117765272): endothelin receptor type Aa [K04197]
- ednrba (117778256): endothelin receptor Ba [K04198]
- 117755253: endothelin receptor type B-like [K04198]
- 117769438: endothelin receptor type B-like [K04198]
- gal (117762759): galanin peptides isoform X1 [K05244]
- 117763325: spexin-like [K25694]
- spx (117757359): spexin isoform X1 [K25694]
- galr1a (117770245): galanin receptor type 1 isoform X1 [K04230]
- 117777251: galanin receptor type 1-like [K04230]
- galr1b (117752121): galanin receptor type 1b [K04230]
- 117764993: galanin receptor type 1-like [K04230]
- 117753136: galanin receptor type 2 [K04231]
- galr2b (117766683): galanin receptor type 2 [K04231]
- 117763219: galanin receptor type 2 [K04231]
- ghrl (117762044): ghrelin/obestatin prepropeptide isoform X1 [K05254]
- 117766111: growth hormone secretagogue receptor type 1-like [K04284]
- 117766114: growth hormone secretagogue receptor type 1-like [K04284]
- 117766367: growth hormone secretagogue receptor type 1-like [K04284]
- 117775652: growth hormone secretagogue receptor type 1-like [K04284]
- ghsra (117756512): growth hormone secretagogue receptor a [K04284]
- kiss1ra (117778666): KISS1 receptor a [K08374]
- 117773095: pro-opiomelanocortin-like isoform X1 [K05228]
- 117771065: pro-opiomelanocortin-like [K05228]
- 117758279: pro-opiomelanocortin-like [K05228]
- mc1r (117752899): melanocyte-stimulating hormone receptor [K04199]
- 117776469: LOW QUALITY PROTEIN: adrenocorticotropic hormone receptor-like [K04200]
- mc2r (117776875): adrenocorticotropic hormone receptor [K04200]
- mc4r (117754124): melanocortin receptor 4 [K04202]
- mc5ra (117776871): melanocortin 5a receptor [K04203]
- 117766113: growth hormone secretagogue receptor type 1-like [K05266]
- 117766115: growth hormone secretagogue receptor type 1-like [K05266]
- 117766364: growth hormone secretagogue receptor type 1-like [K05266]
- mlnr (117772782): growth hormone secretagogue receptor type 1 [K05266]
- 117756538: LOW QUALITY PROTEIN: growth hormone secretagogue receptor type 1-like [K05266]
- 117756539: LOW QUALITY PROTEIN: growth hormone secretagogue receptor type 1-like [K05266]
- 117756540: growth hormone secretagogue receptor type 1-like [K05266]
- nmu (117760146): neuromedin-U isoform X1 [K05249]
- nms (117755118): neuromedin-U isoform X1 [K25690]
- 117778338: neuromedin-U receptor 1-like [K05052]
- nmur1a (117760706): neuromedin-U receptor 1 [K05052]
- nmur3 (117762060): neuromedin-U receptor 1 [K05052]
- 117776070: pyrokinin-1 receptor-like [K05052]
- npffl (117761269): pro-FMRFamide-related neuropeptide FF like isoform X1 [K05247]
- npvf (117770467): pro-FMRFamide-related neuropeptide VF [K25692]
- npffr1l2 (117768342): neuropeptide FF receptor 1 like 2 [K04240]
- 117772019: neuropeptide FF receptor 2-like [K08375]
- npffr2a (117768003): neuropeptide FF receptor 2a [K08375]
- 117770383: prolactin-releasing peptide receptor-like [K08375]
- 117776369: peptide YY-like [K05232]
- npy (117770852): pro-neuropeptide Y [K05232]
- pyya (117766930): peptide YY-A [K05233]
- pyyb (117752642): peptide YYb [K05233]
- 117771924: LOW QUALITY PROTEIN: neuropeptide Y receptor type 1-like [K04204]
- npy8br (117768309): neuropeptide Y receptor Y8b [K04204]
- npy7r (117769498): neuropeptide Y receptor Y7 [K04205]
- npy2r (117763833): neuropeptide Y receptor type 2 [K04205]
- npy2rl (117751880): neuropeptide Y receptor Y2, like [K04205]
- npy4r (117775984): neuropeptide Y receptor type 4 [K04206]
- gpr83 (117777128): probable G-protein coupled receptor 83 [K04210]
- 117766196: neuropeptide B-like [K05267]
- npb (117769309): neuropeptide B [K05267]
- npbwr2b (117764982): neuropeptides B/W receptor type 2b [K08377]
- nts (117763412): neurotensin/neuromedin N [K05235]
- ntsr1 (117765065): neurotensin receptor type 1 [K04211]
- 117777797: proenkephalin-A-like [K18832]
- pdyn (117765168): proenkephalin-B [K15840]
- pnocb (117758400): prepronociceptin b [K25696]
- pnoca (117753655): prepronociceptin [K25696]
- oprd1a (117770762): opioid receptor, delta 1a isoform X1 [K04213]
- oprd1b (117777279): opioid receptor, delta 1b [K04213]
- oprk1 (117778743): kappa-type opioid receptor [K04214]
- 117753967: delta-type opioid receptor-like [K04214]
- oprm1 (117775502): mu-type opioid receptor [K04215]
- oprl1 (117764877): nociceptin receptor [K04216]
- qrfp (117770839): uncharacterized protein qrfp [K25693]
- 117752896: pyroglutamylated RF-amide peptide receptor [K08378]
- hcrt (117766857): orexin [K05246]
- 117775972: uncharacterized protein LOC117775972 isoform X1 [K04239]
- 117768533: isotocin-neurophysin IT 1-like [K05243]
- oxtra (117761824): oxytocin receptor [K04229]
- oxtrb (117761965): oxytocin receptor like [K04229]
- sst1.2 (117772495): somatostatin-2 [K05237]
- sst1.1 (117772497): somatostatin 1, tandem duplicate 1 [K05237]
- sst5 (117752081): somatostatin-1 isoform X1 [K05237]
- 117777966: somatostatin-1A-like [K05237]
- cort (117764185): cortistatin [K05238]
- 117765812: somatostatin receptor type 2-like [K04218]
- 117753388: somatostatin receptor type 5 [K04218]
- sstr2a (117752480): somatostatin receptor type 2 [K04218]
- 117759404: somatostatin receptor type 5-like [K04219]
- sstr3a (117766084): somatostatin receptor type 5 [K04219]
- 117766382: somatostatin receptor type 5-like [K04221]
- sstr5 (117768881): somatostatin-like receptor F_48D10.1 isoform X1 [K04221]
- tac1 (117771147): protachykinin-1 [K05239]
- 117777496: protachykinin isoform X1 [K05239]
- 117753414: uncharacterized protein LOC117753414 [K05241]
- 117771920: substance-P receptor-like [K04222]
- tacr1a (117768095): tachykinin receptor 1a [K04222]
- tacr2 (117755428): substance-K receptor [K04223]
- tac3b (117761303): tachykinin-3b [K05240]
- tac3a (117765026): tachykinin-3a [K05240]
- tacr3l (117766197): tachykinin receptor 3-like isoform X1 [K04224]
- tacr3a (117767835): tachykinin receptor 3a [K04224]
- 117765220: urotensin-2-like [K05248]
- uts2d (117759989): urotensin 2 domain containing [K24267]
- uts2r1 (117753349): urotensin-2 receptor [K04241]
- 117757222: urotensin-2 receptor [K04241]
- 117776932: urotensin-2 receptor [K04241]
- 117752539: urotensin-2 receptor [K04241]
- avp (117768339): vasopressin-neurophysin 2-copeptin [K05242]
- 117757038: arg8-vasotocin receptor-like [K04226]
- avpr1aa (117763588): arginine vasopressin receptor 1Aa [K04226]
- avpr2b.1 (117761688): vasopressin V2 receptor [K04228]
- 117762307: vasopressin V2 receptor-like [K04228]
- 117764271: vasopressin V2 receptor-like [K04228]
- 117764773: vasopressin V2 receptor-like [K04228]
- f2 (117777517): prothrombin isoform X1 [K01313; EC 3.4.21.5]
- 117767366: granzyme K-like [K01352; EC 3.4.21.78]
- 117767367: granzyme K-like isoform X1 [K01352; EC 3.4.21.78]
- 117767368: granzyme A-like isoform X1 [K01352; EC 3.4.21.78]
- 117767369: granzyme A-like isoform X1 [K01352; EC 3.4.21.78]
- 117767370: granzyme K-like [K01352; EC 3.4.21.78]
- 117758058: plasminogen-like [K01315; EC 3.4.21.7]
- 117758068: plasminogen-like [K01315; EC 3.4.21.7]
- 117759496: thrombin-like enzyme elegaxobin-2 isoform X1 [K01312; EC 3.4.21.4]
- 117759507: thrombin-like enzyme elegaxobin-2 isoform X1 [K01312; EC 3.4.21.4]
- 117759518: anionic trypsin-2-like isoform X1 [K01312; EC 3.4.21.4]
- 117759539: putative trypsin-6 [K01312; EC 3.4.21.4]
- 117768180: glandular kallikrein, prostatic-like [K01312; EC 3.4.21.4]
- 117761703: trypsin-like [K01312; EC 3.4.21.4]
- 117761704: trypsin [K01312; EC 3.4.21.4]
- 117776607: trypsin-3-like isoform X1 [K01312; EC 3.4.21.4]
- 117776608: trypsin-3 [K01312; EC 3.4.21.4]
- 117776609: trypsin-3-like [K01312; EC 3.4.21.4]
- 117770574: trypsin-like [K01312; EC 3.4.21.4]
- 117776994: trypsin-2-like [K01312; EC 3.4.21.4]
- 117776996: trypsin-1-like [K01312; EC 3.4.21.4]
- 117776997: trypsin-1-like [K01312; EC 3.4.21.4]
- 117776998: trypsin-1 [K01312; EC 3.4.21.4]
